Pentose phosphate pathway in Erythrobacter mangrovi
Subsystem of 2739433.3 (emmamglass/ProbioticsAndWomensHealth), a genome-scale metabolic model of Erythrobacter mangrovi. It holds 16 reactions and 17 genes.
The model file names no subsystems; reactions are grouped by the subsystem or pathway that their identifiers have in BiGG, VMH, KEGG or MetaCyc, so a group may be only a fragment of its pathway.
Gene identifiers with a prefix, such as emv:HQR01_09055, appear to be sequence matches in KEGG and can belong to other species.

1. 5-phosphoribose isomerase (rxn38284_c), EC 5.3.1.6
   ribose-5-phosphate <=> D-Ribulose5-phosphate  (cytosol)
   Genes: emv:HQR01_09055 or pcay:FRD00_24375

2. Phosphogluconate Dehydrogenase (Decarboxylating) (rxn38009_c), EC 1.1.1.351, 1.1.1.44
   NADP + 6-Phospho-D-gluconate <=> NADPH + CO2 + D-Ribulose5-phosphate  (cytosol)
   Genes: snu:SPNA45_01674

3. Erythrose-4-Phosphate Epimerase (rxn28146_c), EC 5.1.3.1
   D-Ribulose5-phosphate <=> D-Xylulose5-phosphate  (cytosol)
   Genes: emv:HQR01_05275

4. Transketolase (rxn34273_c), EC 2.2.1.1
   D-Xylulose5-phosphate + alpha-D-Ribose 5-phosphate <=> Glyceraldehyde3-phosphate + Sedoheptulose7-phosphate  (cytosol)
   Genes: emv:HQR01_08605

5. Transaldolase (rxn33318_c), EC 2.2.1.2
   Sedoheptulose7-phosphate + Glyceraldehyde3-phosphate <=> D-Erythrose4-phosphate + D-fructose-6-phosphate  (cytosol)
   Genes: emv:HQR01_02365

6. D-Fructose 6-phosphate:D-glyceraldehyde-3-phosphate glycolaldehyde transferase (rxn27536_c), EC 2.2.1.1
   D-Xylulose5-phosphate + D-Erythrose4-phosphate <=> Glyceraldehyde3-phosphate + 6-O-phosphonato-beta-D-fructofuranose  (cytosol)
   Genes: emv:HQR01_08605

7. 2-Dehydro-3-Deoxy-D-Gluconate-6-Phosphate D-Glyceraldehyde-3-Phosphate-Lyase (rxn03884_c), EC 4.1.2.-, 4.1.2.14
   2-Keto-3-deoxy-6-phosphogluconate <=> Pyruvate + Glyceraldehyde3-phosphate  (cytosol)
   Genes: emv:HQR01_12100

8. 2-Deoxy-D-Ribose-5-Phosphate Acetaldehyde-Lyase (D-Glyceraldehyde-3-Phosphate-Forming) (rxn00784_c), EC 4.1.2.4
   deoxyribose-5-phosphate <=> Acetaldehyde + Glyceraldehyde3-phosphate  (cytosol)
   Genes: tid:Thein_0176

9. 6-phosphoglucose dehydrogenase (rxn38115_c), EC 1.1.1.49
   NADP + beta-D-Glucose 6-phosphate <=> 6-phospho-D-glucono-1-5-lactone + NADPH + H+  (cytosol)
   Genes: emv:HQR01_12085

10. 6-Phosphogluconolactonase (rxn19018_c), EC 3.1.1.31
   H2O + 6-phospho-D-glucono-1-5-lactone <=> 6-Phospho-D-gluconate + H+  (cytosol)
   Genes: emv:HQR01_12425

11. 6-Phospho-D-gluconate hydro-lyase(2-dehydro-3-deoxy-6-phospho-D-gluconate-forming) (rxn15296_c), EC 4.2.1.12
   6-Phospho-D-gluconate => 2-Dehydro-3-deoxy-D-galactonate 6-phosphate + H2O  (cytosol)
   Genes: emv:HQR01_12090

12. D-Gluconate:(acceptor) 2-oxidoreductase (rxn01279_c), EC 1.1.99.3
   GLCN + FAD <=> 2-Dehydro-D-gluconate + FADH2  (cytosol)
   Genes: rhz:RHPLAN_06490

13. D-glucose:ubiquinone oxidoreductase (rxn15633_c), EC 1.1.5.2
   Q + ALPHA-D-GLUCOSE <=> Gluconolactone + QH2  (cytosol)
   Genes: hma:pNG7073

14. 5-phosphoribose pyrophosphorylase (rxn38273_c), EC 2.7.6.1
   ATP + ribose-5-phosphate <=> AMP + H+ + PRPP  (cytosol)
   Genes: emv:HQR01_15105 or emv:HQR01_06290

15. ATP:(R)-glycerate 2-phosphotransferase (rxn27876_c), EC 2.7.1.-, 2.7.1.165, 2.7.1.31
   ATP + Glycerate <=> ADP + H+ + 2-Phospho-D-glycerate  (cytosol)
   Genes: tni:TVNIR_3182

16. Phosphoglucomutase (rxn34262_c), EC 5.4.2.2, 5.4.2.7
   Ribose 1-phosphate <=> alpha-D-Ribose 5-phosphate  (cytosol)
   Genes: salx:SALLE_v1c03860

Genes: emv:HQR01_02365, emv:HQR01_09055, pcay:FRD00_24375, emv:HQR01_12085, emv:HQR01_12425, emv:HQR01_12090, emv:HQR01_12100, rhz:RHPLAN_06490, hma:pNG7073, emv:HQR01_15105, emv:HQR01_06290, snu:SPNA45_01674, tid:Thein_0176, tni:TVNIR_3182, emv:HQR01_08605, salx:SALLE_v1c03860, emv:HQR01_05275